Molybdopterin biosynthesis in Photobacterium profundum SS9

Class: Cofactor biosynthesis. Proteins placed by automatic annotation (unreviewed entries).

Member: molybdopterin synthase (EC 2.8.1.12). Genes: MOAE (PBPRA1127, Q6LT38)
  2 [molybdopterin-synthase sulfur-carrier protein]-C-terminal-Gly-aminoethanethioate + cyclic pyranopterin phosphate + H2O = molybdopterin + 2 [molybdopterin-synthase sulfur-carrier protein]-C-terminal Gly-Gly + 2 H(+) [RHEA:26333]
Member: molybdopterin adenylyltransferase (EC 2.7.7.75). Genes: STM0008 (PBPRB0639, Q6LJL8)
  molybdopterin + ATP + H(+) = adenylyl-molybdopterin + diphosphate [RHEA:31331]
Member: molybdopterin molybdotransferase (EC 2.10.1.1). Genes: C0912 (PBPRA2010, Q6LQL3), SO4723 (PBPRA1893, Q6LQX9)
  adenylyl-molybdopterin + molybdate = Mo-molybdopterin + AMP + H(+) [RHEA:35047]
Member: GTP 3',8-cyclase (EC 4.1.99.22). Genes: S0772 (PBPRA1124, Q6LT41)
  GTP + AH2 + S-adenosyl-L-methionine = (8S)-3',8-cyclo-7,8-dihydroguanosine 5'-triphosphate + 5'-deoxyadenosine + L-methionine + A + H(+) [RHEA:49576]
Other members. Genes: ECS0862 (PBPRA1126, Q6LT39)
